Proteasome - Atta cephalotes (leaf cutting ant)
KEGG pathway acep03050
Organism: Atta cephalotes (leaf cutting ant) (Eukaryotes > Animals > Insects > Hymenoptera)
Genes are placed on KEGG's reference pathway by orthology. The organism may not use every step.
Class: Genetic Information Processing > Folding, sorting and degradation

The proteasome is a protein-destroying apparatus involved in many essential cellular functions, such as regulation of cell cycle, cell differentiation, signal transduction pathways, antigen processing for appropriate immune responses, stress signaling, inflammatory responses, and apoptosis. It is capable of degrading a variety of cellular proteins in a rapid and timely fashion and most substrate proteins are modified by ubiquitin before their degradation by the proteasome. The proteasome is a large protein complex consisting of a proteolytic core called the 20S particle and ancillary factors that regulate its activity in various ways. The most common form is the 26S proteasome containing one 20S core particle and two 19S regulatory particles that enable the proteasome to degrade ubiquitinated proteins by an ATP-dependent mechanism. Another form is the immunoproteasome containing two 11S regulatory particles, PA28 alpha and PA28 beta, which are induced by interferon gamma under the conditions of intensified immune response. Other regulatory particles include PA28 gamma and PA200. Although PA28 gamma also belongs to a family of activators of the 20S proteasome, it is localized within the nucleus and forms a homoheptamer. PA28 gamma has been implicated in the regulation of cell cycle progression and apoptosis. PA200 has been identified as a large nuclear protein that stimulates proteasomal hydrolysis of peptides.

Genes:
- Rpn5 (105617739): 26S proteasome non-ATPase regulatory subunit 12 [K03035]
- Rpn7 (105618017): 26S proteasome non-ATPase regulatory subunit 6 [K03037]
- Prosalpha5 (105618030): proteasome subunit alpha type-5 [K02729; EC 3.4.25.1]
- 105618210: 26S proteasome non-ATPase regulatory subunit 9 [K06693]
- Prosbeta6 (105618510): proteasome subunit beta type-1 [K02732; EC 3.4.25.1]
- Rpn12 (105618841): 26S proteasome non-ATPase regulatory subunit 8 [K03031]
- Rpt1 (105619419): 26S protease regulatory subunit 7 [K03061]
- REG (105619431): proteasome activator complex subunit 3 [K06698]
- Rpn6 (105619432): 26S proteasome non-ATPase regulatory subunit 11 [K03036]
- Prosalpha7 (105619744): proteasome subunit alpha type-3 [K02727; EC 3.4.25.1]
- 105619756: 26S proteasome non-ATPase regulatory subunit 2-like [K03028]
- PI31 (105619864): proteasome inhibitor PI31 subunit [K06700]
- Rpn11 (105619909): 26S proteasome non-ATPase regulatory subunit 14 [K03030]
- Rpn10 (105620531): 26S proteasome non-ATPase regulatory subunit 4 [K03029]
- 105620708: proteasome subunit alpha type-6-like [K02730; EC 3.4.25.1]
- Prosalpha2 (105620952): proteasome subunit alpha type-2 [K02726; EC 3.4.25.1]
- Prosbeta5 (105621510): proteasome subunit beta type-5 [K02737; EC 3.4.25.1]
- Prosbeta2 (105621645): proteasome subunit beta type-7 [K02739; EC 3.4.25.1]
- Rpn2 (105621905): 26S proteasome non-ATPase regulatory subunit 1 [K03032]
- Rpn9 (105622205): 26S proteasome non-ATPase regulatory subunit 13 [K03039]
- Prosbeta1 (105622700): proteasome subunit beta type-6 [K02738; EC 3.4.25.1]
- Rpn13 (105622832): proteasomal ubiquitin receptor ADRM1-B [K06691]
- Rpn1 (105623135): 26S proteasome non-ATPase regulatory subunit 2 [K03028]
- Rpt4 (105623662): 26S protease regulatory subunit 10B [K03064]
- 105623789: proteasome activator complex subunit 4B-like [K06699]
- Rpn3 (105624708): probable 26S proteasome non-ATPase regulatory subunit 3 [K03033]
- 105624951: proteasome subunit beta type-2-like [K02734; EC 3.4.25.1]
- Prosalpha6 (105625050): proteasome subunit alpha type-1 [K02725; EC 3.4.25.1]
- Rpt2 (105625121): 26S protease regulatory subunit 4 [K03062]
- Rpt3 (105625134): 26S protease regulatory subunit 6B [K03063]
- Sem1 (105625618): 26S proteasome complex subunit DSS1 isoform X1 [K10881]
- Rpt5 (105626925): 26S protease regulatory subunit 6A-B [K03065]
- Prosbeta7 (105626940): proteasome subunit beta type-4 [K02736; EC 3.4.25.1]
- Pomp (105627371): proteasome maturation protein [K11599]
- Prosbeta3 (105627459): proteasome subunit beta type-3 [K02735; EC 3.4.25.1]

Related pathways:
- Ubiquitin mediated proteolysis
